AGORA2 Eubacterium sulci ATCC 35585: NAD metabolism
Organism: Eubacterium sulci ATCC 35585
14 reactions and 10 genes.

1. L-aspartate oxidase, EC 1.4.3.16
   L-aspartate + H2O + O2 → Hydrogen peroxide + Ammonium + Oxaloacetate  (cytosol)
   Genes: g.216330.CDS.226
   MetaNetX MNXR81763

2. L-aspartate oxidase, EC 1.4.3.16
   L-aspartate + O2 → Hydrogen peroxide + H+ + Iminoaspartate  (cytosol)
   Genes: g.216330.CDS.226
   MetaNetX MNXR81767

3. quinolinate synthase, EC 4.1.99.-
   Dihydroxyacetone phosphate + Iminoaspartate → 2 H2O + phosphate + quinolinate(2-)  (cytosol)
   Genes: g.216330.CDS.728
   MetaNetX MNXR84092

4. Nicotinate-Nucleotide Diphosphorylase (Carboxylating), EC 2.4.2.19
   2 H+ + 5-Phospho-alpha-D-ribose 1-diphosphate + quinolinate(2-) → CO2 + Nicotinate D-ribonucleotide + Diphosphate  (cytosol)
   Genes: g.216330.CDS.110
   Rhea 12736; KEGG R03348; MetaNetX MNXR101980

5. Nicotinate-Nucleotide Adenylyltransferase, EC 2.7.7.1, 2.7.7.18
   ATP + H+ + Nicotinate D-ribonucleotide → Deamino-NAD+ + Diphosphate  (cytosol)
   Genes: g.216330.CDS.596 or g.216330.CDS.596
   Rhea 22863; KEGG R03005; MetaNetX MNXR101978

6. NAD synthase (nh3), EC 6.3.1.5, 6.3.5.1
   ATP + Deamino-NAD+ + Ammonium → AMP + H+ + NAD+ + Diphosphate  (cytosol)
   Genes: g.216330.CDS.1490
   Rhea 21191; KEGG R00189; MetaNetX MNXR101897

7. Nicotinate-nucleotide dimethylbenzimidazole phosphoribosyltransferase, EC 2.4.2.21
   5,6-Dimethylbenzimidazole + Nicotinate D-ribonucleotide → N1-(5-Phospho-alpha-D-ribosyl)-5,6-dimethylbenzimidazole + H+ + Nicotinate  (cytosol)
   Genes: g.216330.CDS.1280
   MetaNetX MNXR3837

8. NAPRTase, EC 2.4.2.11
   H+ + Nicotinate + 5-Phospho-alpha-D-ribose 1-diphosphate → Nicotinate D-ribonucleotide + Diphosphate  (cytosol)
   Genes: g.216330.CDS.105
   MetaNetX MNXR101910

9. nucleotide phosphatase, EC 2.4.2.1
   H+ + Nicotinate + alpha-D-Ribose 1-phosphate ⇌ Nicotinate D-ribonucleoside + phosphate  (cytosol)
   Genes: g.216330.CDS.845
   MetaNetX MNXR3856

10. NAD Kinase, EC 2.7.1.23
   ATP + NAD+ → ADP + H+ + NADP+  (cytosol)
   Genes: g.216330.CDS.429
   Rhea 18632; KEGG R00104; MetaNetX MNXR101882

11. NAD kinase (dTTP), EC 2.7.1.23
   dTTP + NAD+ → dTDP + H+ + NADP+  (cytosol)
   Genes: g.216330.CDS.429
   MetaNetX MNXR94325

12. nicotinamide-nucleotide adenylyltransferase, EC 2.7.7.1, 2.7.7.18
   ATP + H+ + NMN → NAD+ + Diphosphate  (cytosol)
   Genes: g.216330.CDS.596
   Rhea 21363; KEGG R00137; MetaNetX MNXR95841

13. NMN phosphatase, EC 3.1.3.2
   ADP + H+ + NMN → ATP + N-Ribosylnicotinamide  (cytosol)
   Genes: g.216330.CDS.70
   MetaNetX MNXR4644

14. Purine-Nucleoside Phosphorylase, EC 2.4.2.-, 2.4.2.1
   phosphate + N-Ribosylnicotinamide ⇌ H+ + Nicotinamide + alpha-D-Ribose 1-phosphate  (cytosol)
   Genes: g.216330.CDS.845
   KEGG R02294; MetaNetX MNXR103048